Organism: Oryzias sinensis. Proteins placed by automatic annotation (unreviewed entries).

Member: cholesterol 7-desaturase (EC 1.14.19.21). Genes: ENSOSIG00000003631.1 (A0A8C7WYH6)
  cholesterol + NADPH + O2 + H(+) = 7-dehydrocholesterol + NADP(+) + 2 H2O [RHEA:45024]
  cholesterol + NADH + O2 + H(+) = 7-dehydrocholesterol + NAD(+) + 2 H2O [RHEA:51644]
Member: cholesterol 7-desaturase (EC 1.14.19.21). Genes: ENSOSIG00000003631.1 (A0A8C7WZ86)
  cholesterol + NADH + O2 + H(+) = 7-dehydrocholesterol + NAD(+) + 2 H2O [RHEA:51644]
  cholesterol + NADPH + O2 + H(+) = 7-dehydrocholesterol + NADP(+) + 2 H2O [RHEA:45024]

Pathway: dafachronic acid biosynthesis (steroid hormone biosynthesis) in Oryzias sinensis.
